Pathway: mRNA surveillance pathway - Lonchura striata (white-rumped munia)
KEGG pathway lsr03015
Organism: Lonchura striata (white-rumped munia) (Eukaryotes > Animals > Birds > Passeriformes)
Derived from the reference map by orthology, which does not show that the pathway is active here.
Class: Genetic Information Processing > Translation

Interactions and regulation (reference wiring, genes placed by orthology):
* NCBP1 binds NCBP2/110472684 [NCBP2] and UPF1.
* NUDT21 binds CPSF6/CPSF7.
* CLP1 binds PCF11.
* The complex of FIP1L1/110467884 [FIP1L1] + CPSF3 + CPSF2 + CPSF1/110483737 [CPSF1] + CPSF4L/CPSF4 binds the complex of WDR33 + WDR82 + PPP1CC/PPP1CB/PPP1CA + SSU72.
* NXF1 binds NXT2.
* SYMPK binds the complex of CSTF1/110483578 [CSTF1] + CSTF2 + CSTF3.
* MSI2/DAZAP1/MSI1 binds PABPC1L/PABPC1/PABPC4.
* ETF1 binds the complex of UPF1 + UPF2 + UPF3A/UPF3B.
* The complex of UPF1 + UPF2 + UPF3A/UPF3B binds GSPT1.
* GSPT1 binds PABPC1L/PABPC1/PABPC4.
* SMG1 binds PPP2CB group (PPP2CB, PPP2CA, PPP2R1A, PPP2R2B, PPP2R2A, PPP2R2D, PPP2R2C, PPP2R3C, PPP2R3B, PPP2R5D, PPP2R5A, PPP2R5C, PPP2R5E, 110483036 [PPP2R1], 110474068 [PPP2R3]) and SMG7.
* SMG1 activates UPF1 by phosphorylation and binding.
* SMG7 binds SMG5 and UPF1.
* SMG5 binds UPF1.
* PPP2CB group binds SMG5 and SMG6.
* SMG6 binds UPF1.
* HBS1L binds PELO.

Genes:
* NCBP1 (110474051): nuclear cap-binding protein subunit 1 [K12882]
* 110472684: nuclear cap-binding protein subunit 2 isoform X1 [K12883]
* NCBP2 (110473885): nuclear cap-binding protein subunit 2 [K12883]
* UPF3A (110478772): regulator of nonsense transcripts 3A isoform X1 [K14328]
* UPF3B (110480437): regulator of nonsense transcripts 3B [K14328]
* 110467861: RNA-binding protein 8A [K12876]
* 110467863: RNA-binding protein 8A [K12876]
* MAGOH (110470175): protein mago nashi homolog [K12877]
* CASC3 (110471866): protein CASC3 isoform X1 [K14323]
* EIF4A3 (110474849): eukaryotic initiation factor 4A-III [K13025; EC 5.6.2.7]
* SAP18 (110475665): histone deacetylase complex subunit SAP18 [K14324]
* PNN (110477208): pinin [K13114]
* RNPS1 (110470178): RNA-binding protein with serine-rich domain 1 [K14325]
* ALYREF (110472418): THO complex subunit 4 [K12881]
* 110472250: ATP-dependent RNA helicase DDX19A [K18655; EC 5.6.2.7]
* 110468199: nucleoporin GLE1-like [K18723]
* GLE1 (110482217): mRNA export factor GLE1 isoform X1 [K18723]
* NXF1 (110478856): nuclear RNA export factor 1 isoform X1 [K14284]
* NXT2 (110480118): NTF2-related export protein 2 isoform X1 [K14285]
* 110483887: spliceosome RNA helicase DDX39B [K12812; EC 5.6.2.7]
* SRRM1 (110472875): serine/arginine repetitive matrix protein 1 isoform X1 [K13171]
* RNGTT (110478776): mRNA-capping enzyme [K13917; EC 2.7.7.50, 3.6.1.74]
* RNMT (110469252): mRNA cap guanine-N7 methyltransferase [K00565; EC 2.1.1.56]
* TARDBP (110470303): TAR DNA-binding protein 43 [K23600]
* PABPN1L (110468801): embryonic polyadenylate-binding protein 2 [K14396]
* PABPN1 (110481922): polyadenylate-binding protein 2 [K14396]
* NUDT21 (110473005): cleavage and polyadenylation specificity factor subunit 5 [K14397]
* CPSF6 (110477993): cleavage and polyadenylation specificity factor subunit 6 isoform X1 [K14398]
* CPSF7 (110484952): cleavage and polyadenylation specificity factor subunit 7 [K14398]
* PAPOLG (110469100): poly(A) polymerase gamma [K14376; EC 2.7.7.19]
* PAPOLA (110481193): poly(A) polymerase alpha isoform X1 [K14376; EC 2.7.7.19]
* CLP1 (110467565): polyribonucleotide 5'-hydroxyl-kinase Clp1 [K14399; EC 2.7.1.78]
* PCF11 (110478426): pre-mRNA cleavage complex 2 protein Pcf11 isoform X1 [K14400]
* CPSF1 (110481413): cleavage and polyadenylation specificity factor subunit 1 [K14401]
* 110483737: cleavage and polyadenylation specificity factor subunit 1-like [K14401]
* CPSF2 (110471368): cleavage and polyadenylation specificity factor subunit 2 [K14402]
* CPSF3 (110467960): cleavage and polyadenylation specificity factor subunit 3 [K14403; EC 3.1.27.-]
* CPSF4L (110472483): putative cleavage and polyadenylation specificity factor subunit 4-like protein [K14404]
* CPSF4 (110481194): cleavage and polyadenylation specificity factor subunit 4 [K14404]
* 110467884: pre-mRNA 3'-end-processing factor FIP1 [K14405]
* FIP1L1 (110470050): pre-mRNA 3'-end-processing factor FIP1 isoform X1 [K14405]
* WDR33 (110474554): pre-mRNA 3' end processing protein WDR33 [K15542]
* WDR82 (110472186): WD repeat-containing protein 82 [K14962]
* PPP1CC (110478165): serine/threonine-protein phosphatase PP1-gamma catalytic subunit [K06269; EC 3.1.3.16]
* PPP1CB (110482805): serine/threonine-protein phosphatase PP1-beta catalytic subunit [K06269; EC 3.1.3.16]
* PPP1CA (110485072): serine/threonine-protein phosphatase PP1-alpha catalytic subunit [K06269; EC 3.1.3.16]
* SSU72 (110470314): RNA polymerase II subunit A C-terminal domain phosphatase SSU72 [K15544; EC 3.1.3.16]
* CSTF1 (110472393): cleavage stimulation factor subunit 1 [K14406]
* 110483578: cleavage stimulation factor subunit 1 [K14406]
* CSTF2 (110469595): cleavage stimulation factor subunit 2 [K14407]
* CSTF3 (110469119): cleavage stimulation factor subunit 3 [K14408]
* SYMPK (110481723): LOW QUALITY PROTEIN: symplekin [K06100]
* MSI2 (110471950): RNA-binding protein Musashi homolog 2 isoform X1 [K14411]
* DAZAP1 (110480205): DAZ-associated protein 1 isoform X1 [K14411]
* MSI1 (110481289): RNA-binding protein Musashi homolog 1 isoform X1 [K14411]
* PABPC1L (110469299): polyadenylate-binding protein 1-like [K13126]
* PABPC1 (110470075): polyadenylate-binding protein 1 [K13126]
* PABPC4 (110475339): polyadenylate-binding protein 4 [K13126]
* ETF1 (110478309): eukaryotic peptide chain release factor subunit 1 [K03265]
* GSPT1 (110475569): eukaryotic peptide chain release factor GTP-binding subunit ERF3A [K03267]
* UPF1 (110482937): regulator of nonsense transcripts 1 [K14326; EC 5.6.2.5, 5.6.2.3]
* UPF2 (110470926): regulator of nonsense transcripts 2 [K14327]
* SMG1 (110475555): serine/threonine-protein kinase SMG1 isoform X1 [K08873; EC 2.7.11.1]
* SMG7 (110467805): nonsense-mediated mRNA decay factor SMG7 isoform X1 [K14409]
* SMG5 (110471507): nonsense-mediated mRNA decay factor SMG5 [K11125]
* SMG6 (110482088): telomerase-binding protein EST1A isoform X1 [K11124; EC 3.1.-.-]
* PPP2CB (110471193): serine/threonine-protein phosphatase 2A catalytic subunit beta isoform [K04382; EC 3.1.3.16]
* PPP2CA (110481080): serine/threonine-protein phosphatase 2A catalytic subunit alpha isoform [K04382; EC 3.1.3.16]
* PPP2R1A (110481563): serine/threonine-protein phosphatase 2A 65 kDa regulatory subunit A alpha isoform [K03456]
* 110483036: serine/threonine-protein phosphatase 2A 65 kDa regulatory subunit A alpha isoform [K03456]
* PPP2R2B (110477362): serine/threonine-protein phosphatase 2A 55 kDa regulatory subunit B beta isoform isoform X1 [K04354]
* PPP2R2A (110479193): serine/threonine-protein phosphatase 2A 55 kDa regulatory subunit B alpha isoform [K04354]
* PPP2R2D (110481460): serine/threonine-protein phosphatase 2A 55 kDa regulatory subunit B delta isoform isoform X1 [K04354]
* PPP2R2C (110481899): protein phosphatase 2, regulatory subunit B, gamma isoform X1 [K04354]
* 110474068: serine/threonine-protein phosphatase 2A regulatory subunit B'' subunit alpha [K11583]
* PPP2R3C (110477192): serine/threonine-protein phosphatase 2A regulatory subunit B'' subunit gamma [K11583]
* PPP2R3B (110479396): serine/threonine-protein phosphatase 2A regulatory subunit B'' subunit beta [K11583]
* PPP2R5D (110472805): serine/threonine-protein phosphatase 2A 56 kDa regulatory subunit delta isoform isoform X1 [K11584]
* PPP2R5A (110479964): serine/threonine-protein phosphatase 2A 56 kDa regulatory subunit alpha isoform [K11584]
* PPP2R5C (110481186): serine/threonine-protein phosphatase 2A 56 kDa regulatory subunit gamma isoform isoform X1 [K11584]
* PPP2R5E (110484110): serine/threonine-protein phosphatase 2A 56 kDa regulatory subunit epsilon isoform [K11584]
* HBS1L (110476050): HBS1-like protein isoform X1 [K14416]
* PELO (110483742): protein pelota homolog [K06965]
